Organism: Desulfosporosinus acididurans. Proteins placed by automatic annotation (unreviewed entries).

Sub-pathway: IMP from 5-formamido-1-(5-phospho-D-ribosyl)imidazole-4-carboxamide
Step 1 of 1: IMP cyclohydrolase (EC 3.5.4.10); phosphoribosylaminoimidazolecarboxamide formyltransferase (EC 2.1.2.3). Genes: purH (DEAC_c25340, A0A0J1FPY4)
  IMP + H2O = 5-formamido-1-(5-phospho-D-ribosyl)imidazole-4-carboxamide [RHEA:18445]
  (6R)-10-formyltetrahydrofolate + 5-amino-1-(5-phospho-beta-D-ribosyl)imidazole-4-carboxamide = 5-formamido-1-(5-phospho-D-ribosyl)imidazole-4-carboxamide + (6S)-5,6,7,8-tetrahydrofolate [RHEA:22192]

Sub-pathway: N(1)-(5-phospho-D-ribosyl)glycinamide from 5-phospho-alpha-D-ribose 1-diphosphate
Step 1 of 2: amidophosphoribosyltransferase (EC 2.4.2.14). Genes: purF_2 (DEAC_c31310, A0A0J1FPA6), purF_1 (DEAC_c25310, A0A0J1FPG4)
  5-phospho-beta-D-ribosylamine + L-glutamate + diphosphate = 5-phospho-alpha-D-ribose 1-diphosphate + L-glutamine + H2O [RHEA:14905]
Step 2 of 2: phosphoribosylamine--glycine ligase (EC 6.3.4.13). Genes: purD (DEAC_c25350, A0A0J1FQZ1)
  5-phospho-beta-D-ribosylamine + glycine + ATP = N(1)-(5-phospho-beta-D-ribosyl)glycinamide + ADP + phosphate + H(+) [RHEA:17453]

Sub-pathway: N(2)-formyl-N(1)-(5-phospho-D-ribosyl)glycinamide from N(1)-(5-phospho-D-ribosyl)glycinamide (10-formyl THF route)
Step 1 of 1: phosphoribosylglycinamide formyltransferase 1 (EC 2.1.2.2). Genes: purN (DEAC_c25330, A0A0J1IL22)
  N(1)-(5-phospho-beta-D-ribosyl)glycinamide + (6R)-10-formyltetrahydrofolate = N(2)-formyl-N(1)-(5-phospho-beta-D-ribosyl)glycinamide + (6S)-5,6,7,8-tetrahydrofolate + H(+) [RHEA:15053]

Sub-pathway: 5-amino-1-(5-phospho-D-ribosyl)imidazole from N(2)-formyl-N(1)-(5-phospho-D-ribosyl)glycinamide
Step 2 of 2: phosphoribosylformylglycinamidine cyclo-ligase (EC 6.3.3.1). Genes: purM (DEAC_c25320, A0A0J1FPH7)
  2-formamido-N(1)-(5-O-phospho-beta-D-ribosyl)acetamidine + ATP = 5-amino-1-(5-phospho-beta-D-ribosyl)imidazole + ADP + phosphate + H(+) [RHEA:23032]

Sub-pathway: 5-amino-1-(5-phospho-D-ribosyl)imidazole-4-carboxylate from 5-amino-1-(5-phospho-D-ribosyl)imidazole (N5-CAIR route)
Step 2 of 2: 5-(carboxyamino)imidazole ribonucleotide mutase (EC 5.4.99.18). Genes: purE (DEAC_c25280, A0A0J1IL17)
  5-carboxyamino-1-(5-phospho-D-ribosyl)imidazole + H(+) = 5-amino-1-(5-phospho-D-ribosyl)imidazole-4-carboxylate [RHEA:13193]

Sub-pathway: 5-amino-1-(5-phospho-D-ribosyl)imidazole-4-carboxamide from 5-amino-1-(5-phospho-D-ribosyl)imidazole-4-carboxylate
Step 1 of 2: phosphoribosylaminoimidazolesuccinocarboxamide synthase (EC 6.3.2.6). Genes: purC (DEAC_c25300, A0A0J1FQY7)
  5-amino-1-(5-phospho-D-ribosyl)imidazole-4-carboxylate + L-aspartate + ATP = (2S)-2-[5-amino-1-(5-phospho-beta-D-ribosyl)imidazole-4-carboxamido]succinate + ADP + phosphate + 2 H(+) [RHEA:22628]
Step 2 of 2: adenylosuccinate lyase (EC 4.3.2.2). Genes: purB_1 (DEAC_c10430, A0A0J1FUJ2)
  N(6)-(1,2-dicarboxyethyl)-AMP = fumarate + AMP [RHEA:16853]
  (2S)-2-[5-amino-1-(5-phospho-beta-D-ribosyl)imidazole-4-carboxamido]succinate = 5-amino-1-(5-phospho-beta-D-ribosyl)imidazole-4-carboxamide + fumarate [RHEA:23920]
Step 2 of 2: adenylosuccinate lyase (EC 4.3.2.2). Genes: purB_2 (DEAC_c25290, A0A0J1FPY0)
  (2S)-2-[5-amino-1-(5-phospho-beta-D-ribosyl)imidazole-4-carboxamido]succinate = 5-amino-1-(5-phospho-beta-D-ribosyl)imidazole-4-carboxamide + fumarate [RHEA:23920]
  N(6)-(1,2-dicarboxyethyl)-AMP = fumarate + AMP [RHEA:16853]

Pathway: IMP biosynthesis via de novo pathway (purine metabolism) in Desulfosporosinus acididurans.
